A KEGG organism pathway
Organism: Equus przewalskii (Przewalski's horse) (Eukaryotes > Animals > Mammals > Perissodactyla)
The steps and any description are KEGG's general ones. This genome's genes are matched to them by orthology.

## Interactions and regulation (reference wiring, genes placed by orthology)
- Key: -> activation, -| inhibition, => induced expression, =| repressed expression, --- binding, -+- dissociation, ..> indirect effect, -/- lost interaction, ... state change.
- 103562621 [IGH]/103562625 [IGH] -> FCGR2A
- FCGR2A -> RAC1/103552260 [RAC1] (indirect effect)
- RAC1/103552260 [RAC1] -> the complex of WASF1/WASF2/WASF3 + ABI1 + NCKAP1/NCKAP1L + CYFIP2 + BRK1
- SRC -> FCGR2A (phosphorylation)
- CYTH2 group (CYTH2, CYTH1, CYTH3, CYTH4) -> ARF6
- ARF6 -> ARF1/103552911 [ARF1_2]
- ARF1/103552911 [ARF1_2] -> the complex of WASF1/WASF2/WASF3 + ABI1 + NCKAP1/NCKAP1L + CYFIP2 + BRK1
- ARHGEF1 -> RHOA; CDC42
- CDC42 -> ACTB/ACTG1/139074315 [ACTB_G1] (indirect effect)
- RHOA -> ACTB/ACTG1/139074315 [ACTB_G1] (indirect effect)
- WASF1/WASF2/WASF3 -> ACTR2 group (ACTR2, ACTR3B, ACTR3, ARPC5, ARPC5L, ARPC4, ARPC3, ARPC1A, ARPC1B, ARPC2)
- ACTR2 group -> ACTB/ACTG1/139074315 [ACTB_G1]
- MYO1F group (MYO1F, MYO1C, MYO1H, MYO1B, MYO1E, MYO1G, MYO1D, MYO1A, MYO5B, MYO5C, MYO5A, MYO6, MYO10, MYH11, MYH14, MYH10, MYH9) --- ACTB/ACTG1/139074315 [ACTB_G1]
- RAC1/103552260 [RAC1] -> WASF2
- WASF2 -> ACTR2 group
- F2 -> LPAR1 group (LPAR1, LPAR2, LPAR4, LPAR5, F2R)
- LPAR1 group -> GNA12/GNA13
- GNA12/GNA13 -> ARHGEF1/ARHGEF11/ARHGEF12
- ARHGEF1/ARHGEF11/ARHGEF12 -> RHOA
- RHOA -> ROCK1/ROCK2
- 1-Acyl-sn-glycerol 3-phosphate -> LPAR1 group
- NHERF1 -> EZR
- EZR -> RHOA (indirect effect)
- TUBA8 group (TUBA8, TUBAL3, TUBA1A, TUBA4A, 103546021 [TUBA], 103549035 [TUBA], 103552206 [TUBA], 103552226 [TUBA], 103557443 [TUBA], 103567863 [TUBA]) -| ARHGEF2
- ARHGEF2 -> RHOA
- CDC42 -> WASL
- WASL -> ACTR2 group
- TUBB3 group (TUBB3, TUBB4A, TUBB2A, TUBB6, TUBB4B, TUBB1, TUBB, 103556319 [TUBB]) -| ARHGEF2
- IL1B/103545473 [IL1B]/139075665 [IL1B] -> IL1R1
- IL1R1 -> the complex of MYD88 + TIRAP
- PTPN6/PTPN11/103558567 [PTPN11] -| TRAF6
- TRAF6 -> the complex of TAB1/TAB2/TAB3 + MAP3K7
- the complex of TAB1/TAB2/TAB3 + MAP3K7 -> the complex of IKBKB + CHUK + IKBKG (phosphorylation)
- the complex of TAB1/TAB2/TAB3 + MAP3K7 -> MAPK3/MAPK1; MAPK8/MAPK10/MAPK9; MAPK12 group (MAPK12, MAPK11, MAPK13, MAPK14) (indirect effect)
- the complex of IKBKB + CHUK + IKBKG phosphorylates NFKBIA/NFKBIB
- NFKBIA/NFKBIB -+- the complex of RELA + NFKB1
- the complex of RELA + NFKB1 => TNF; IL1B/103545473 [IL1B]/139075665 [IL1B]; IL6; CXCL8
- MAPK8/MAPK10/MAPK9 -> FOS/JUN (phosphorylation)
- FOS/JUN => TNF; IL1B/103545473 [IL1B]/139075665 [IL1B]; IL6; CXCL8
- MAPK3/MAPK1 -> FOS/JUN (phosphorylation)
- MAPK12 group -> FOS/JUN (phosphorylation)
- NCK1/NCK2 -> WIPF2/WIPF3/WIPF1
- WIPF2/WIPF3/WIPF1 -> WASL
- Lipopolysaccharide -> TLR4
- TLR4 -> the complex of MYD88 + TIRAP
- TLR5 -> MYD88
- MYD88 -> IRAK1/IRAK4
- IRAK1/IRAK4 -> TRAF6
- RPS3/103542686 [RP-S3e] -> RELA
- TNF -> TNFRSF1A
- TNFRSF1A -> TRADD; the complex of FADD + TRADD
- TRADD -> TRAF2
- TRAF2 -> RIPK1
- RIPK1 -> the complex of TAB1/TAB2/TAB3 + MAP3K7
- the complex of FADD + TRADD -> CASP8
- CASP8 -> CASP3; CASP7
- GAPDH -> TRAF2
- TNFSF10 -> TNFRSF10B/139081867 [TNFRSF10A_B]
- TNFRSF10B/139081867 [TNFRSF10A_B] -> FADD
- FADD -> CASP8
- FASLG -> FAS
- FAS -> FADD
- TMBIM6 -| BAK1; BAX
- BAX -> CYCS/103547975 [CYC] (indirect effect)
- CYCS/103547975 [CYC] -> CASP9
- CASP9 -> CASP3; CASP7
- BAK1 -> CYCS/103547975 [CYC] (indirect effect)
- ABCF2 -| CASP9 (indirect effect)
- NAIP -> NLRP4
- NLRP4 -> the complex of 103547248 [PYCARD] + CASP1
- NLRP3 -> the complex of 103547248 [PYCARD] + CASP1
- Lipopolysaccharide -> 103559837 [CASP4]/103559840 [CASP4]
- 103559837 [CASP4]/103559840 [CASP4] -> CASP1
- CASP1 -> IL18; IL1B/103545473 [IL1B]/139075665 [IL1B]

## Genes
- GAPDH (103547001): glyceraldehyde-3-phosphate dehydrogenase [K00134; EC 1.2.1.12]
- F2 (103566907): coagulation factor II, thrombin [K01313; EC 3.4.21.5]
- CASP1 (103559838): caspase 1 [K01370; EC 3.4.22.36]
- BAX (103553312): BCL2 associated X, apoptosis regulator [K02159]
- CASP3 (103549132): caspase 3 [K02187; EC 3.4.22.56]
- FADD (103566999): Fas associated via death domain [K02373]
- NFKB1 (103556719): nuclear factor kappa [K02580]
- NFKBIB (103564558): NFKB inhibitor beta [K02581]
- RIPK1 (103556321): receptor interacting serine/threonine kinase 1 [K02861; EC 2.7.11.1]
- RPS3 (103542338): ribosomal protein S3 [K02985]
- 103542686: 40S ribosomal protein S3 [K02985]
- TNF (103562469): tumor necrosis factor [K03156]
- TNFRSF1A (103546993): TNF receptor superfamily member 1A [K03158]
- TRADD (103542683): TNFRSF1A associated via death domain [K03171]
- TRAF2 (103567822): TNF receptor associated factor 2 [K03173; EC 2.3.2.27]
- TRAF6 (103560236): TNF receptor associated factor 6 [K03175; EC 2.3.2.27]
- F2R (103540011): coagulation factor II thrombin receptor [K03914]
- LPAR4 (103561874): lysophosphatidic acid receptor 4 [K04275]
- LPAR1 (103546686): lysophosphatidic acid receptor 1 [K04289]
- LPAR2 (103561322): lysophosphatidic acid receptor 2 [K04291]
- GNA12 (103549418): G protein subunit alpha 12 [K04346]
- MAPK3 (103547261): mitogen-activated protein kinase 3 [K04371; EC 2.7.11.24]
- MAPK1 (103562408): mitogen-activated protein kinase 1 [K04371; EC 2.7.11.24]
- FOS (103548618): Fos proto-oncogene, AP-1 transcription factor subunit [K04379]
- IL1R1 (103563183): interleukin 1 receptor type 1 [K04386]
- FASLG (103554252): Fas ligand [K04389]
- FAS (103558124): Fas cell surface death receptor [K04390]
- 103552260: ras-related C3 botulinum toxin substrate 1-like [K04392]
- RAC1 (103555780): ras-related C3 botulinum toxin substrate 1 isoform X1 [K04392]
- CDC42 (103558482): cell division cycle 42 [K04393]
- 103559837: caspase-13-like [K04394; EC 3.4.22.57, 3.4.22.64]
- 103559840: caspase-13-like [K04394; EC 3.4.22.57, 3.4.22.64]
- CASP7 (103540204): caspase 7 [K04397; EC 3.4.22.60]
- CASP8 (103565685): caspase 8 [K04398; EC 3.4.22.61]
- CASP9 (103565016): caspase 9 [K04399; EC 3.4.22.62]
- TAB1 (103542619): TGF-beta activated kinase 1 (MAP3K7) binding protein 1 [K04403]
- TAB2 (103548723): TGF-beta activated kinase 1/MAP3K7 binding protein 2 [K04404]
- PAK1 (103553799): p21 (RAC1) activated kinase 1 [K04409; EC 2.7.11.1]
- PAK2 (103559943): p21 (RAC1) activated kinase 2 [K04410; EC 2.7.11.1]
- MAP3K7 (103548805): mitogen-activated protein kinase kinase kinase 7 [K04427; EC 2.7.11.25]
- MAPK8 (103549414): mitogen-activated protein kinase 8 [K04440; EC 2.7.11.24]
- MAPK10 (103553980): mitogen-activated protein kinase 10 [K04440; EC 2.7.11.24]
- MAPK9 (103567629): mitogen-activated protein kinase 9 [K04440; EC 2.7.11.24]
- MAPK12 (103559485): mitogen-activated protein kinase 12 [K04441; EC 2.7.11.24]
- MAPK11 (103559491): mitogen-activated protein kinase 11 [K04441; EC 2.7.11.24]
- MAPK13 (103563198): mitogen-activated protein kinase 13 [K04441; EC 2.7.11.24]
- MAPK14 (103565534): mitogen-activated protein kinase 14 [K04441; EC 2.7.11.24]
- JUN (139081876): transcription factor Jun [K04448]
- CHUK (103567228): conserved helix-loop-helix ubiquitous kinase [K04467; EC 2.7.11.10]
- RHOA (103553409): ras homolog family member [K04513]
- ROCK1 (103552805): Rho associated coiled-coil containing protein kinase 1 [K04514; EC 2.7.11.39]
- IL1B (103544835): interleukin 1 beta [K04519]
- 103545473: interleukin-1 beta-like [K04519]
- 139075665: interleukin-1 beta-like [K04519]
- GNA13 (103553497): G protein subunit alpha 13 [K04639]
- TNFSF10 (103546356): tumor necrosis factor superfamily member 10 [K04721]
- TNFRSF10B (103552761): TNF receptor superfamily member 10b [K04722]
- 139081867: tumor necrosis factor receptor superfamily member 10A-like [K04722]
- MYD88 (103557961): myeloid differentiation primary response 88 [K04729]
- IRAK1 (103545279): interleukin 1 receptor associated kinase 1 [K04730; EC 2.7.11.1]
- IRAK4 (103547487): interleukin 1 receptor associated kinase 4 [K04733; EC 2.7.11.1]
- NFKBIA (103546400): NFKB inhibitor alpha [K04734]
- RELA (103543692): RELA proto-oncogene, NF-kB subunit [K04735]
- TIRAP (103549023): TIR domain containing adaptor protein [K05403]
- IL6 (103561141): interleukin 6 [K05405]
- IL18 (103565880): interleukin 18 [K05482]
- BAIAP2 (103547333): BAR/IMD domain-containing adapter protein 2 isoform X1 [K05627]
- ACTB (103547895): actin, cytoplasmic 1 [K05692]
- ACTG1 (103551082): actin gamma 1 [K05692]
- 139074315: LOW QUALITY PROTEIN: actin, cytoplasmic 2-like [K05692]
- PTPN6 (103547027): protein tyrosine phosphatase, non-receptor type 6 [K05697; EC 3.1.3.48]
- TJP1 (103559371): tight junction protein 1 [K05701]
- FYN (103547543): FYN proto-oncogene, Src family tyrosine kinase [K05703; EC 2.7.10.2]
- SRC (103560907): SRC proto-oncogene, non-receptor tyrosine kinase [K05704; EC 2.7.10.2]
- ITGB1 (103565316): integrin subunit beta 1 [K05719]
- PAK3 (103566208): p21 (RAC1) activated kinase 3 [K05733; EC 2.7.11.1]
- WASF2 (103550524): actin-binding protein WASF2 [K05748]
- CYFIP2 (103547651): cytoplasmic FMR1-interacting protein 2 isoform X3 [K05749]
- NCKAP1 (103553219): nck-associated protein 1 isoform X1 [K05750]
- NCKAP1L (103563244): nck-associated protein 1-like [K05750]
- BRK1 (103561460): protein BRICK1 [K05752]
- WASF1 (103551718): actin-binding protein WASF1 isoform X1 [K05753]
- ARPC5 (103552052): actin-related protein 2/3 complex subunit 5 [K05754]
- ARPC5L (103556334): actin-related protein 2/3 complex subunit 5-like protein [K05754]
- ARPC4 (103566630): actin-related protein 2/3 complex subunit 4 [K05755]
- ARPC3 (103541523): actin-related protein 2/3 complex subunit 3 [K05756]
- ARPC1A (103548324): actin-related protein 2/3 complex subunit 1A [K05757]
- ARPC1B (103548326): actin-related protein 2/3 complex subunit 1B isoform X1 [K05757]
- ARPC2 (103564147): actin-related protein 2/3 complex subunit 2 isoform X1 [K05758]
- WASF3 (103561699): WAS protein family member 3 [K06083]
- CLDN25 (103542838): claudin 25 [K06087]
- CLDN34 (103544554): claudin 34 [K06087]
- CLDN23 (103546118): claudin 23 [K06087]
- CLDN14 (103550459): claudin 14 [K06087]
- CLDN18 (103550578): claudin 18 [K06087]
- CLDN6 (103551618): claudin 6 [K06087]
- CLDN11 (103553745): claudin 11 [K06087]
- CLDN20 (103555039): claudin 20 [K06087]
- CLDN19 (103557321): claudin 19 [K06087]
- CLDN7 (103557740): claudin 7 [K06087]
- CLDN24 (103558774): claudin 24 [K06087]
- CLDN22 (103558775): claudin 22 [K06087]
- CLDN4 (103562886): claudin 4 [K06087]
- CLDN3 (103563076): claudin 3 [K06087]
- CLDN12 (103563815): claudin-12 [K06087]
- CLDN5 (103564624): claudin 5 [K06087]
- CLDN1 (103564882): claudin 1 [K06087]
- CLDN16 (103564961): claudin 16 [K06087]
- CLDN17 (103565782): claudin 17 [K06087]
- CLDN8 (103565783): claudin 8 [K06087]
- CLDN10 (103566206): claudin 10 [K06087]
- CLDN2 (103566318): claudin 2 [K06087]
- CLDN15 (103566966): claudin 15 [K06087]
- CLDN9 (139074797): claudin-9 [K06087]
- OCLN (103564224): occludin [K06088]
- 103544079: src substrate cortactin-like [K06106]
- CTTN (103544688): src substrate cortactin isoform X1 [K06106]
- HCLS1 (103548420): hematopoietic lineage cell-specific protein [K06106]
- ABCF2 (103564173): ATP-binding cassette, subfamily F, member 2 [K06185]
- FCGR2A (103540857): low affinity immunoglobulin gamma Fc region receptor II-a isoform X1 [K06472]
- FCGR2A (103540858): Fc fragment of IgG receptor IIa [K06472]
- ABL1 (103562771): ABL proto-oncogene 1, non-receptor tyrosine kinase [K06619; EC 2.7.10.2]
- 103562621: putative V-set and immunoglobulin domain-containing protein 7 [K06856]
- 103562625: uncharacterized LOC103562625 [K06856]
- IKBKB (103562903): inhibitor of nuclear factor kappa [K07209; EC 2.7.11.10]
- IKBKG (103543979): NF-kappa-B essential modulator-like [K07210]
- PTPN11 (103557133): protein tyrosine phosphatase, non-receptor type 11 [K07293; EC 3.1.3.48]
- 103558567: tyrosine-protein phosphatase non-receptor type 11-like [K07293; EC 3.1.3.48]
- NCK1 (103540015): NCK adaptor protein 1 [K07365]
- TUBA8 (103541363): tubulin alpha 8 [K07374]
- 103546021: tubulin alpha-3 chain-like isoform X1 [K07374]
- TUBAL3 (103548881): tubulin alpha like 3 [K07374]
- 103549035: tubulin alpha-3 chain [K07374]
- 103552206: tubulin alpha-1C chain [K07374]
- TUBA1A (103552209): tubulin alpha-1A chain [K07374]
- 103552226: tubulin alpha-1C chain-like [K07374]
- TUBA4A (103557442): tubulin alpha 4a [K07374]
- 103557443: tubulin alpha-1D chain [K07374]
- 103567863: tubulin alpha-3 chain-like [K07374]
- TUBB3 (103541425): tubulin beta-3 chain-like [K07375]
- TUBB4A (103542209): tubulin beta chain-like [K07375]
- TUBB2A (103542902): tubulin beta-2A chain [K07375]
- 103556319: tubulin beta-2B chain [K07375]
- TUBB6 (103557184): tubulin beta 6 class V [K07375]
- TUBB4B (103563572): tubulin beta chain [K07375]
- TUBB1 (103565407): tubulin beta 1 class VI [K07375]
- TUBB (103567168): tubulin beta class I [K07375]
- ARHGEF12 (103546845): rho guanine nucleotide exchange factor 12 isoform X2 [K07532]
- RAB1A (103560852): RAB1A, member RAS oncogene family [K07874]
- 103552911: ADP-ribosylation factor 2 [K07937]
- ARF1 (103565871): ADP ribosylation factor 1 [K07937]
- ARF6 (103556125): ADP ribosylation factor 6 [K07941]
- EZR (103554091): ezrin [K08007]
- LPAR5 (103547006): lysophosphatidic acid receptor 5 [K08390]
- 103547975: cytochrome c [K08738]
- CYCS (103561978): cytochrome c [K08738]
- CXCL8 (103566768): C-X-C motif chemokine ligand 8 [K10030]
- TLR4 (103562040): toll like receptor 4 [K10160]
- TLR5 (103559682): toll like receptor 5 [K10168]
- MYH11 (103558095): myosin-11 isoform X1 [K10352]
- MYH14 (103558302): myosin-14 isoform X1 [K10352]
- MYH10 (103559082): myosin-10 isoform X3 [K10352]
- MYH9 (103563388): myosin-9 [K10352]
- MYO1F (103543658): myosin IF [K10356]
- MYO1C (103547530): myosin IC [K10356]
- MYO1H (103551418): myosin IH [K10356]
- MYO1B (103552828): myosin IB [K10356]
- MYO1E (103555307): myosin IE [K10356]
- MYO1G (103555923): myosin IG [K10356]
- MYO1D (103562130): unconventional myosin-Id [K10356]
- MYO1A (103564682): myosin IA [K10356]
- MYO5B (103547457): myosin VB [K10357]
- MYO5C (103548459): myosin VC [K10357]
- MYO5A (103548467): myosin VA [K10357]
- MYO6 (103563647): myosin VI [K10358]
- NUCLEOLIN (103554846): nucleolin [K11294]
- ARHGEF1 (103563986): rho guanine nucleotide exchange factor 1 isoform X1 [K12330]
- ARHGEF11 (103565257): Rho guanine nucleotide exchange factor 11 [K12331]
- MYO10 (103549598): myosin X [K12559]
- ARHGEF2 (103548817): Rho/Rac guanine nucleotide exchange factor 2 [K12791]
- TAB3 (103565693): TGF-beta activated kinase 1/MAP3K7 binding protein 3 [K12793]
- 103547248: apoptosis-associated speck-like protein containing a CARD [K12799]
- NLRP3 (103565123): NACHT, LRR and PYD domains-containing protein 3-like [K12800]
- NAIP (103564225): NLR family apoptosis inhibitory protein [K12807]
- NHERF1 (103546549): SLC9A3 regulator 1 [K13365]
- SEC24A (103543274): SEC24 homolog A, COPII coat complex component [K14007]
- SEC24C (103549460): SEC24 homolog C, COPII coat complex component [K14007]
- SEC24D (103560424): SEC24 homolog D, COPII coat complex component [K14007]
- SEC24B (103562388): SEC24 homolog B, COPII coat complex component [K14007]
- BAK1 (103544222): BCL2 antagonist/killer 1 [K14021]
- ACTR2 (103560803): actin-related protein 2 isoform X3 [K17260]
- ROCK2 (103557393): Rho associated coiled-coil containing protein kinase 2 [K17388; EC 2.7.11.39]
- CYTH2 (103541382): cytohesin 2 [K18441]
- CYTH1 (103551448): cytohesin 1 [K18441]
- CYTH3 (103555775): cytohesin 3 [K18441]
- CYTH4 (103564459): cytohesin 4 [K18441]
- ACTR3B (103541825): actin-related protein 3B isoform X8 [K18584]
- ACTR3 (103561014): actin-related protein 3 [K18584]
- WIPF2 (103550178): WAS/WASL-interacting protein family member 2 [K19475]
- WIPF3 (103552760): WAS/WASL-interacting protein family member 3 [K19475]
- WIPF1 (103556261): WAS/WASL-interacting protein family member 1 [K19475]
- NCK2 (103562116): NCK adaptor protein 2 [K19862]
- BAIAP2L1 (103548337): BAI1 associated protein 2 like 1 [K20127]
- TMED10 (103548616): transmembrane p24 trafficking protein 10 [K20352]
- TMBIM6 (103546198): Bax inhibitor 1 [K21889]
- NLRP4 (103555560): NLR family pyrin domain containing 4 [K22265]
- WASL (103560646): actin nucleation-promoting factor WASL [K23612]
- ABI1 (103560861): abl interactor 1 [K23649]

The pathway described above: Pathogenic Escherichia coli infection - Equus przewalskii (Przewalski's horse)
KEGG pathway epz05130
Class: Human Diseases > Infectious disease: bacterial
